EMBL GEMs Microbacteriaceae bacterium Alg239 V181: Glycine and Serine Metabolism
Organism: Microbacteriaceae bacterium Alg239 V181
10 reactions and 8 genes.
The model file names no subsystems; reactions are grouped by the subsystem or pathway that their identifiers have in BiGG, VMH, KEGG or MetaCyc, so a group may be only a fragment of its pathway.

1. D-serine dehydrogenase (DSERDHr)
   NADP+ + D-Serine ⇌ 2-Aminomalonate semialdehyde + H+ + NADPH  (cytosol)
   Genes: WP_083336590.1

2. L-serine dehydrogenase (LSERDHr), EC 1.1.1.276
   NADP+ + L-Serine ⇌ 2-Aminomalonate semialdehyde + H+ + NADPH  (cytosol)
   Genes: WP_083336590.1

3. Glycerate kinase (GLYCK2), EC 2.7.1.31
   ATP + (R)-Glycerate → D-Glycerate 2-phosphate + ADP + H+  (cytosol)
   Genes: WP_071044970.1

4. Phosphoglycerate dehydrogenase (PGCD), EC 1.1.1.95
   3-Phospho-D-glycerate + NAD+ → 3-Phosphohydroxypyruvate + H+ + NADH  (cytosol)
   Genes: WP_071043127.1

5. Phosphoserine transaminase (PSERT), EC 2.6.1.52
   3-Phosphohydroxypyruvate + L-Glutamate → 2-Oxoglutarate + O-Phospho-L-serine  (cytosol)
   Genes: WP_071044474.1

6. Phosphoserine phosphatase (L-serine) (PSP_L), EC 3.1.3.3
   H2O + O-Phospho-L-serine → Phosphate + L-Serine  (cytosol)
   Genes: WP_071043565.1

7. Glycine hydroxymethyltransferase, reversible (GHMT2r), EC 2.1.2.1
   L-Serine + 5,6,7,8-Tetrahydrofolate ⇌ Glycine + H2O + 5,10-Methylenetetrahydrofolate  (cytosol)
   Genes: WP_071044634.1

8. Glycine C-acetyltransferase (GLYAT), EC 2.3.1.37
   Acetyl-CoA + Glycine ⇌ L-2-Amino-3-oxobutanoate + CoA  (cytosol)

9. L-serine deaminase (SERD_L), EC 4.3.1.19
   L-Serine → Ammonium + Pyruvate  (cytosol)
   Genes: WP_071042876.1 or WP_071043984.1

10. D-serine deaminase (SERD_D), EC 4.3.1.18
   D-Serine → Ammonium + Pyruvate  (cytosol)
   Genes: WP_071043984.1